Organism: Acinetobacter suaedae. Proteins placed by automatic annotation (unreviewed entries).

Sub-pathway: CDP-diacylglycerol from sn-glycerol 3-phosphate
Step 1 of 3: glycerol-3-phosphate 1-O-acyltransferase (EC 2.3.1.15). Genes: plsB (F2A31_01875, A0A5P1UQ36)
  sn-glycerol 3-phosphate + an acyl-CoA = a 1-acyl-sn-glycero-3-phosphate + CoA [RHEA:15325]
Step 3 of 3: phosphatidate cytidylyltransferase (EC 2.7.7.41). Genes: F2A31_08460 (A0A5P1UT00)
  a 1,2-diacyl-sn-glycero-3-phosphate + CTP + H(+) = a CDP-1,2-diacyl-sn-glycerol + diphosphate [RHEA:16229]

Pathway: CDP-diacylglycerol biosynthesis (phospholipid metabolism) in Acinetobacter suaedae.
